A KEGG organism pathway
Organism: Rhodococcus qingshengii (Prokaryotes > Bacteria > Actinomycetota > Rhodococcus)
Derived from the reference map by orthology, which does not show that the pathway is active here.

[Reactions]
L-Tyrosine => L-Tyrosyl-tRNA(Tyr). ATP + L-Tyrosine + tRNA(Tyr) <=> AMP + Diphosphate + L-Tyrosyl-tRNA(Tyr) (R02918, EC 6.1.1.1). Catalysed by tyrosyl-tRNA synthetase: C1M55_16335.
L-Alanine => L-Alanyl-tRNA. ATP + L-Alanine + tRNA(Ala) <=> AMP + Diphosphate + L-Alanyl-tRNA (R03038, EC 6.1.1.7). Catalysed by alanyl-tRNA synthetase: C1M55_14870.
L-Arginine => L-Arginyl-tRNA(Arg). ATP + L-Arginine + tRNA(Arg) <=> AMP + Diphosphate + L-Arginyl-tRNA(Arg) (R03646, EC 6.1.1.19). Catalysed by arginyl-tRNA synthetase: C1M55_19475.
L-Asparaginyl-tRNA(Asn) => L-Aspartyl-tRNA(Asn). L-Asparaginyl-tRNA(Asn) + L-Glutamate + Orthophosphate + ADP <=> L-Aspartyl-tRNA(Asn) + L-Glutamine + ATP + H2O (R04212, EC 6.3.5.6). Catalysed by aspartyl-tRNA(Asn)/glutamyl-tRNA(Gln) amidotransferase subunit A: C1M55_12440, C1M55_20970; aspartyl-tRNA(Asn)/glutamyl-tRNA(Gln) amidotransferase subunit B: C1M55_12470; aspartyl-tRNA(Asn)/glutamyl-tRNA(Gln) amidotransferase subunit C: C1M55_12435.
L-Cysteine => L-Cysteinyl-tRNA(Cys). ATP + L-Cysteine + tRNA(Cys) <=> AMP + Diphosphate + L-Cysteinyl-tRNA(Cys) (R03650, EC 6.1.1.16). Catalysed by cysteinyl-tRNA synthetase: C1M55_03825.
Glutaminyl-tRNA => L-Glutamyl-tRNA(Gln). Glutaminyl-tRNA + L-Glutamate + Orthophosphate + ADP <=> L-Glutamyl-tRNA(Gln) + L-Glutamine + ATP + H2O (R03905, EC 6.3.5.7). Catalysed by aspartyl-tRNA(Asn)/glutamyl-tRNA(Gln) amidotransferase subunit A: C1M55_12440, C1M55_20970; aspartyl-tRNA(Asn)/glutamyl-tRNA(Gln) amidotransferase subunit B: C1M55_12470; aspartyl-tRNA(Asn)/glutamyl-tRNA(Gln) amidotransferase subunit C: C1M55_12435.
Glycine => Glycyl-tRNA(Gly). ATP + Glycine + tRNA(Gly) <=> AMP + Diphosphate + Glycyl-tRNA(Gly) (R03654, EC 6.1.1.14). Catalysed by glycyl-tRNA synthetase: C1M55_18285.
L-Histidine => L-Histidyl-tRNA(His). ATP + L-Histidine + tRNA(His) <=> AMP + Diphosphate + L-Histidyl-tRNA(His) (R03655, EC 6.1.1.21). Catalysed by histidyl-tRNA synthetase: C1M55_14625.
L-Isoleucine => L-Isoleucyl-tRNA(Ile). ATP + L-Isoleucine + tRNA(Ile) <=> AMP + Diphosphate + L-Isoleucyl-tRNA(Ile) (R03656, EC 6.1.1.5). Catalysed by isoleucyl-tRNA synthetase: C1M55_17440.
L-Leucine => L-Leucyl-tRNA. ATP + L-Leucine + tRNA(Leu) <=> AMP + Diphosphate + L-Leucyl-tRNA (R03657, EC 6.1.1.4). Catalysed by leucyl-tRNA synthetase: C1M55_30590.
L-Lysine => L-Lysyl-tRNA. ATP + L-Lysine + tRNA(Lys) <=> AMP + Diphosphate + L-Lysyl-tRNA (R03658, EC 6.1.1.6). Catalysed by lysyl-tRNA synthetase, class II: lysS (C1M55_00365), lysS (C1M55_03585).
L-Methionine => L-Methionyl-tRNA. ATP + L-Methionine + tRNA(Met) <=> AMP + Diphosphate + L-Methionyl-tRNA (R03659, EC 6.1.1.10). Catalysed by methionyl-tRNA synthetase: C1M55_22000.
L-Methionyl-tRNA + 10-Formyltetrahydrofolate <=> Tetrahydrofolate + N-Formylmethionyl-tRNA (R03940, EC 2.1.2.9). Catalysed by methionyl-tRNA formyltransferase: C1M55_15030, C1M55_04825.
L-Phenylalanine => L-Phenylalanyl-tRNA(Phe). ATP + L-Phenylalanine + tRNA(Phe) <=> AMP + Diphosphate + L-Phenylalanyl-tRNA(Phe) (R03660, EC 6.1.1.20). Catalysed by phenylalanyl-tRNA synthetase alpha chain: C1M55_16440; phenylalanyl-tRNA synthetase beta chain: C1M55_16435.
L-Proline => L-Prolyl-tRNA(Pro). ATP + L-Proline + tRNA(Pro) <=> AMP + Diphosphate + L-Prolyl-tRNA(Pro) (R03661, EC 6.1.1.15). Catalysed by prolyl-tRNA synthetase: C1M55_13240.
L-Serine => L-Seryl-tRNA(Ser). ATP + L-Serine + tRNA(Ser) <=> AMP + Diphosphate + L-Seryl-tRNA(Ser) (R03662, EC 6.1.1.11). Catalysed by seryl-tRNA synthetase: C1M55_01010.
L-Threonine => L-Threonyl-tRNA(Thr). ATP + L-Threonine + tRNA(Thr) <=> AMP + Diphosphate + L-Threonyl-tRNA(Thr) (R03663, EC 6.1.1.3). Catalysed by threonyl-tRNA synthetase: C1M55_14460, thrS (C1M55_04180).
L-Tryptophan => L-Tryptophanyl-tRNA(Trp). ATP + L-Tryptophan + tRNA(Trp) <=> AMP + Diphosphate + L-Tryptophanyl-tRNA(Trp) (R03664, EC 6.1.1.2). Catalysed by tryptophanyl-tRNA synthetase: trpS (C1M55_10150).
L-Valine => L-Valyl-tRNA(Val). ATP + L-Valine + tRNA(Val) <=> AMP + Diphosphate + L-Valyl-tRNA(Val) (R03665, EC 6.1.1.9). Catalysed by valyl-tRNA synthetase: C1M55_18730.
L-Aspartate => L-Aspartyl-tRNA(Asp). tRNA(Asp) + L-Aspartate + ATP <=> L-Aspartyl-tRNA(Asp) + Diphosphate + AMP (R05577, EC 6.1.1.12). Catalysed by aspartyl-tRNA synthetase: C1M55_14845.
L-Glutamate => L-Glutamyl-tRNA(Glu). tRNA(Glu) + L-Glutamate + ATP <=> L-Glutamyl-tRNA(Glu) + Diphosphate + AMP (R05578, EC 6.1.1.17). Catalysed by glutamyl-tRNA synthetase: C1M55_01995, C1M55_12540.
L-Serine => L-Seryl-tRNA(Sec). ATP + L-Serine + tRNA(Sec) <=> AMP + Diphosphate + L-Seryl-tRNA(Sec) (R08218, EC 6.1.1.11). Catalysed by seryl-tRNA synthetase: C1M55_01010.

[Other genes on the map]
C1M55_11880: tRNA-Ala [K14218]
C1M55_00065: tRNA-Ala [K14218]
C1M55_22095: tRNA-Ala [K14218]
C1M55_01580: tRNA-Arg [K14219]
C1M55_19010: tRNA-Arg [K14219]
C1M55_19495: tRNA-Arg [K14219]
C1M55_22670: tRNA-Arg [K14219]
C1M55_18225: tRNA-Asn [K14220]
C1M55_24050: tRNA-Asp [K14221]
C1M55_21355: tRNA-Cys [K14222]
C1M55_13685: tRNA-Cys [K14222]
C1M55_19590: tRNA-Cys [K14222]
C1M55_14440: tRNA-Cys [K14222]
C1M55_21695: tRNA-Gln [K14223]
C1M55_12545: tRNA-Gln [K14223]
C1M55_12550: tRNA-Glu [K14224]
C1M55_24055: tRNA-Glu [K14224]
C1M55_14430: tRNA-Gly [K14225]
C1M55_18820: tRNA-Gly [K14225]
C1M55_14445: tRNA-Gly [K14225]
C1M55_06330: tRNA-Gly [K14225]
C1M55_20830: tRNA-His [K14226]
C1M55_28235: tRNA-His [K14226]
C1M55_19135: tRNA-His [K14226]
C1M55_00060: tRNA-Ile [K14227]
C1M55_21515: tRNA-Leu [K14228]
C1M55_16030: tRNA-Leu [K14228]
C1M55_16630: tRNA-Leu [K14228]
C1M55_19205: tRNA-Leu [K14228]
C1M55_00185: tRNA-Leu [K14228]
C1M55_16025: tRNA-Leu [K14228]
C1M55_19155: tRNA-Lys [K14229]
C1M55_19165: tRNA-Lys [K14229]
C1M55_24075: tRNA-Lys [K14229]
C1M55_26565: tRNA-Met [K14230]
C1M55_18210: tRNA-Met [K14230]
C1M55_08660: tRNA-Met [K14230]
C1M55_11350: tRNA-Met [K14230]
C1M55_24045: tRNA-Phe [K14231]
C1M55_18815: tRNA-Pro [K14232]
C1M55_16230: tRNA-Pro [K14232]
C1M55_02600: tRNA-Pro [K14232]
C1M55_01335: tRNA-Ser [K14233]
C1M55_01575: tRNA-Ser [K14233]
C1M55_01675: tRNA-Ser [K14233]
C1M55_02055: tRNA-Ser [K14233]
C1M55_08655: tRNA-Thr [K14234]
C1M55_04875: tRNA-Thr [K14234]
C1M55_02870: tRNA-Thr [K14234]
C1M55_08680: tRNA-Trp [K14235]
C1M55_08650: tRNA-Tyr [K14236]
C1M55_14425: tRNA-Val [K14237]
C1M55_14450: tRNA-Val [K14237]
C1M55_14435: tRNA-Val [K14237]
C1M55_18060: tRNA-Val [K14237]

[Compounds on the reference map, across all species]
L-Glutamate; Glycine; L-Alanine; L-Lysine; L-Aspartate; L-Arginine; L-Glutamine; L-Serine; L-Methionine; L-Tryptophan; L-Phenylalanine; L-Tyrosine; L-Cysteine; Tetrahydrofolate; L-Leucine; L-Histidine; L-Proline; L-Asparagine; L-Valine; L-Threonine; 10-Formyltetrahydrofolate; L-Isoleucine; L-Alanyl-tRNA; O-Phospho-L-serine; L-Lysyl-tRNA; L-Leucyl-tRNA; L-Arginyl-tRNA(Arg); Glutaminyl-tRNA; Glycyl-tRNA(Gly); L-Methionyl-tRNA; L-Seryl-tRNA(Ser); L-Valyl-tRNA(Val); L-Prolyl-tRNA(Pro); L-Tyrosyl-tRNA(Tyr); L-Aspartyl-tRNA(Asp); L-Glutamyl-tRNA(Glu); L-Histidyl-tRNA(His); L-Threonyl-tRNA(Thr); L-Cysteinyl-tRNA(Cys); L-Isoleucyl-tRNA(Ile); N-Formylmethionyl-tRNA; L-Asparaginyl-tRNA(Asn); L-Phenylalanyl-tRNA(Phe); L-Tryptophanyl-tRNA(Trp); L-Glutamyl-tRNA(Gln); L-Aspartyl-tRNA(Asn); L-Seryl-tRNA(Sec); L-Selenocysteinyl-tRNA(Sec); L-Pyrrolysine; O-Phosphoseryl-tRNA(Sec); O-Phosphoseryl-tRNA(Cys); L-Pyrrolysyl-tRNA(Pyl)

This pathway is Aminoacyl-tRNA biosynthesis - Rhodococcus qingshengii.
KEGG pathway rqi00970
Class: Genetic Information Processing > Translation

[Related pathways]
Alanine, aspartate and glutamate metabolism; Glycine, serine and threonine metabolism; Cysteine and methionine metabolism; Valine, leucine and isoleucine biosynthesis; Lysine biosynthesis; Arginine and proline metabolism; Histidine metabolism; Tryptophan metabolism; Phenylalanine, tyrosine and tryptophan biosynthesis
